EMBL GEMs Bacillus hemicellulosilyticus JCM 9152: Glyoxylate Metabolism
Organism: Bacillus hemicellulosilyticus JCM 9152
3 reactions and 2 genes.
The model file names no subsystems; reactions are grouped by the subsystem or pathway that their identifiers have in BiGG, VMH, KEGG or MetaCyc, so a group may be only a fragment of its pathway.

1. Glycerate kinase (GLYCK), EC 2.7.1.31
   ATP + (R)-Glycerate => 3-Phospho-D-glycerate + ADP + H+  (cytosol)
   Genes: WP_035340980.1

2. Glycolate dehydrogenase (NAD) (GLYCLTDx), EC 1.1.1.79
   Glyoxylate + H+ + NADH => Glycolate + NAD+  (cytosol)
   Genes: WP_035346501.1

3. Glycolate dehydrogenase (NADP) (GLYCLTDy), EC 1.1.1.79
   Glyoxylate + H+ + NADPH => Glycolate + NADP+  (cytosol)
   Genes: WP_035346501.1

Genes: WP_035340980.1, WP_035346501.1